A KEGG organism pathway
Organism: Barrientosiimonas endolithica (Prokaryotes > Bacteria > Actinomycetota > Barrientosiimonas)
Projected from a reference pathway through KEGG orthologs, so not all of it need apply to this organism.

Reactions:
* 5-Aminopentanoate <=> 5-Oxopentanoate. 5-Aminopentanoate + 2-Oxoglutarate <=> 5-Oxopentanoate + L-Glutamate (R02274, EC 2.6.1.48). Catalysed by 4-aminobutyrate aminotransferase / (S)-3-amino-2-methylpropionate transaminase / 5-aminovalerate transaminase: gabT (GCM100_08330).
* 5-Oxopentanoate <=> Glutarate. 5-Oxopentanoate + NAD+ + H2O <=> Glutarate + NADH + H+ (R02401, EC 1.2.1.20). Catalysed by succinate-semialdehyde dehydrogenase / glutarate-semialdehyde dehydrogenase: gabD (GCM100_22700), GCM100_24160, GCM100_27950.
* Glutaryl-CoA => Crotonoyl-CoA. Glutaryl-CoA + Electron-transferring flavoprotein <=> Crotonoyl-CoA + Reduced electron-transferring flavoprotein + CO2 (R02488, EC 1.3.8.6). Catalysed by glutaryl-CoA dehydrogenase: GCM100_20910, GCM100_34060.
* Crotonoyl-CoA => (S)-3-Hydroxybutanoyl-CoA. (S)-3-Hydroxybutanoyl-CoA <=> Crotonoyl-CoA + H2O (R03026, EC 4.2.1.17). Catalysed by enoyl-CoA hydratase: GCM100_09580; 3-hydroxyacyl-CoA dehydrogenase / enoyl-CoA hydratase / 3-hydroxybutyryl-CoA epimerase: GCM100_05320.
* (S)-3-Hydroxybutanoyl-CoA <=> Acetoacetyl-CoA. (S)-3-Hydroxybutanoyl-CoA + NAD+ <=> Acetoacetyl-CoA + NADH + H+ (R01975, EC 1.1.1.35). Catalysed by 3-hydroxyacyl-CoA dehydrogenase / enoyl-CoA hydratase / 3-hydroxybutyryl-CoA epimerase: GCM100_05320.
* Acetoacetyl-CoA => Acetyl-CoA. 2 Acetyl-CoA <=> CoA + Acetoacetyl-CoA (R00238, EC 2.3.1.9). Catalysed by acetyl-CoA C-acetyltransferase: GCM100_05310, atoB (GCM100_05690), GCM100_09210, GCM100_28600, GCM100_37140.
* Enzyme N6-(dihydrolipoyl)lysine => Enzyme N6-(lipoyl)lysine. Enzyme N6-(dihydrolipoyl)lysine + NAD+ <=> Enzyme N6-(lipoyl)lysine + NADH + H+ (R07618, EC 1.8.1.4). Catalysed by dihydrolipoyl dehydrogenase: pdhD (GCM100_13610), lpdA (GCM100_20210).
* 4-Trimethylammoniobutanal => 4-Trimethylammoniobutanoate. 4-Trimethylammoniobutanal + NAD+ + H2O <=> 4-Trimethylammoniobutanoate + NADH + H+ (R03283, EC 1.2.1.3). Catalysed by aldehyde dehydrogenase (NAD+): GCM100_32870.

This pathway is Lysine degradation - Barrientosiimonas endolithica.
KEGG pathway bei00310
Class: Metabolism > Amino acid metabolism
